Pathway: Homologous recombination - Pseudomonas maumuensis
KEGG pathway pmam03440
Organism: Pseudomonas maumuensis (Prokaryotes > Bacteria > other Gammaproteobacteria > Pseudomonas)
Derived from the reference map by orthology, which does not show that the pathway is active here.
Class: Genetic Information Processing > Replication and repair

Homologous recombination (HR) is essential for the accurate repair of DNA double-strand breaks (DSBs), potentially lethal lesions. HR takes place in the late S-G2 phase of the cell cycle and involves the generation of a single-stranded region of DNA, followed by strand invasion, formation of a Holliday junction, DNA synthesis using the intact strand as a template, branch migration and resolution. It is investigated that RecA/Rad51 family proteins play a central role. The breast cancer susceptibility protein Brca2 and the RecQ helicase BLM (Bloom syndrome mutated) are tumor suppressors that maintain genome integrity, at least in part, through HR.

Genes
recJ (KSS90_05925): single-stranded-DNA-specific exonuclease RecJ [K07462; EC 3.1.-.-]
KSS90_02640: single-stranded DNA-binding protein [K03111]
recF (KSS90_00015): DNA replication/repair protein RecF [K03629]
recO (KSS90_19905): DNA repair protein RecO [K03584]
recR (KSS90_08520): recombination mediator RecR [K06187]
recA (KSS90_19705): recombinase RecA [K03553]
polA (KSS90_00375): DNA polymerase I [K02335; EC 2.7.7.7]
ruvA (KSS90_06455): Holliday junction branch migration protein RuvA [K03550]
ruvB (KSS90_06460): Holliday junction branch migration DNA helicase RuvB [K03551; EC 5.6.2.4]
ruvC (KSS90_06450): crossover junction endodeoxyribonuclease RuvC [K01159; EC 3.1.21.10]
recG (KSS90_25015): ATP-dependent DNA helicase RecG [K03655; EC 5.6.2.4]
recB (KSS90_03835): exodeoxyribonuclease V subunit beta [K03582; EC 3.1.11.5]
recC (KSS90_03830): exodeoxyribonuclease V subunit gamma [K03583; EC 3.1.11.5]
recD (KSS90_03840): exodeoxyribonuclease V subunit alpha [K03581; EC 3.1.11.5]
dnaE (KSS90_06105): DNA polymerase III subunit alpha [K02337; EC 2.7.7.7]
dnaN (KSS90_00010): DNA polymerase III subunit beta [K02338; EC 2.7.7.7]
dnaX (KSS90_08510): DNA polymerase III subunit gamma/tau [K02343; EC 2.7.7.7]
holA (KSS90_03130): DNA polymerase III subunit delta [K02340; EC 2.7.7.7]
KSS90_18495: DNA polymerase III subunit delta' [K02341; EC 2.7.7.7]
dnaQ (KSS90_17265): DNA polymerase III subunit epsilon [K02342; EC 2.7.7.7]
KSS90_01920: 3'-5' exonuclease [K02342; EC 2.7.7.7]
KSS90_05415: DNA polymerase III subunit chi [K02339; EC 2.7.7.7]
KSS90_23820: primosomal protein N' [K04066; EC 5.6.2.4]
